MapMan bin: Cellular respiration > tricarboxylic acid cycle > succinyl-CoA ligase heterodimer > subunit beta
Species: Oropetium thomaeum
Database: MapMan bin assignment (PLAZA 5.0)
Identifier: 2.3.5.2
Parent bin: Cellular respiration > tricarboxylic acid cycle > succinyl-CoA ligase heterodimer

Genes assigned to this bin (1):
- Ot_Chr1_g02793
